Organism: Vaccinium macrocarpon
Source: MapMan bin assignment (PLAZA 5.0)

Genes assigned to this bin (2):
- vmacro04062
- vmacro04063

MapMan bin: Cytoskeleton organisation > microtubular network > microtubule Tubulin heterodimer formation > gamma-Tubulin Ring Complex (gamma-TuRC) > component GCP6
Identifier: 20.1.2.1.6
Parent bin: Cytoskeleton organisation > microtubular network > microtubule Tubulin heterodimer formation > gamma-Tubulin Ring Complex (gamma-TuRC)
